Serine biosynthesis in Campylobacter jejuni sub jejuni NCTC 11168 ATCC 700819

Genome GCF_000009085.1 (Campylobacterota); 4 of 4 orthologous groups present.

- SerA, Phosphoglycerate dehydrogenase (COG0111; EC 1.1.1.95): Cj0891c (YP_002344290.1, 527 aa)
- SerC, Phosphoserine aminotransferase (COG1932; EC 2.6.1.52): Cj0326 (YP_002343764.1, 358 aa)
- SerB, Phosphoserine phosphatase (COG0560; EC 3.1.3.3): Cj0282c (YP_002343723.1, 207 aa), Cj0733 (YP_002344151.1, 212 aa), Cj1435c (YP_002344818.1, 211 aa)
- GlyA, Glycine/serine hydroxymethyltransferase (COG0112; EC 2.1.2.1): Cj0402 (YP_002343839.1, 414 aa)
